Organism: Proteus vulgaris. Proteins placed by automatic annotation (unreviewed entries).

Sub-pathway: 1-deoxy-D-xylulose 5-phosphate from D-glyceraldehyde 3-phosphate and pyruvate
Step 1 of 1: 1-deoxy-D-xylulose-5-phosphate synthase (EC 2.2.1.7). Genes: dxs (GTH24_03445, A0A6G6SEN1)
  D-glyceraldehyde 3-phosphate + pyruvate + H(+) = 1-deoxy-D-xylulose 5-phosphate + CO2 [RHEA:12605]

Pathway: 1-deoxy-D-xylulose 5-phosphate biosynthesis (metabolic intermediate biosynthesis) in Proteus vulgaris.
